Organism: Mus musculus (translated from human by orthology)
Evidence: text mining, prediction, high-throughput screens or automatic expansion of pathway diagrams; not curated as such by hand

Text-mined or predicted regulation:
Transcription factors without a cited paper, each regulates transcription of [this gene product]: Ctcf, Fos, Gata2, Stat1 [PAZAR, DoRothEA confidence D]

Target: Pglyrp1
Identifier: O88593
Protein name: Peptidoglycan recognition protein 1